Cysteine Metabolism in Microbacterium profundi Shh49
Subsystem of EMBL GEMs Microbacterium profundi Shh49, a genome-scale metabolic model of Microbacterium profundi Shh49. It holds 8 reactions and 13 genes.
The model file names no subsystems; reactions are grouped by the subsystem or pathway that their identifiers have in BiGG, VMH, KEGG or MetaCyc, so a group may be only a fragment of its pathway.

1. Alanyl aminopeptidase (cys-gly), EC 3.4.13.18
   Cys-Gly + H2O -> L-Cysteine + Glycine  (cytosol)
   Genes: WP_033107147.1 or WP_033107184.1

2. Cysteine Desulfhydrase, EC 4.4.1.8
   L-Cysteine + H2O -> Hydrogen sulfide + Ammonium + Pyruvate  (cytosol)
   Genes: WP_052166837.1

3. Cysteine synthase, EC 2.5.1.65
   O-Acetyl-L-serine + Hydrogen sulfide -> Acetate + L-Cysteine + H+  (cytosol)
   Genes: WP_033104662.1 or WP_033105855.1 or WP_033107520.1

4. Sulfate adenyltransferase, EC 2.7.7.4
   ATP + GTP + H2O + Sulfate -> Adenosine 5'-phosphosulfate + GDP + Phosphate + Diphosphate  (cytosol)
   Genes: WP_033106050.1

5. Adenylyl-sulfate kinase, EC 2.7.1.25
   Adenosine 5'-phosphosulfate + ATP -> ADP + H+ + 3'-Phosphoadenylyl sulfate  (cytosol)
   Genes: WP_033105014.1

6. Phosphoadenylyl-sulfate reductase (thioredoxin), EC 1.8.4.8
   3'-Phosphoadenylyl sulfate + Reduced thioredoxin -> 2 H+ + Adenosine 3',5'-bisphosphate + Sulfite + Oxidized thioredoxin  (cytosol)
   Genes: WP_016465083.1 or WP_033105602.1

7. 3',5'-bisphosphate nucleotidase, EC 3.1.3.7
   H2O + Adenosine 3',5'-bisphosphate -> AMP + Phosphate  (cytosol)
   Genes: WP_084595563.1

8. Serine O-acetyltransferase, EC 2.3.1.30
   Acetyl-CoA + L-Serine <-> O-Acetyl-L-serine + CoA  (cytosol)
   Genes: WP_033104663.1 or WP_052166726.1